Organism: Halothiobacillus neapolitanus c2, genome GCF_000024765.1 (Gammaproteobacteria); 33 of 33 orthologous groups of one pathway present.

- RplA, Ribosomal protein L1 (COG0081): HNEAP_RS01555 (WP_012823212.1, 231 aa)
- RplB, Ribosomal protein L2 (COG0090): HNEAP_RS01620 (WP_012823225.1, 274 aa)
- RplC, Ribosomal protein L3 (COG0087): HNEAP_RS01605 (WP_012823222.1, 214 aa)
- RplD, Ribosomal protein L4 (COG0088): HNEAP_RS01610 (WP_012823223.1, 202 aa)
- RplE, Ribosomal protein L5 (COG0094): HNEAP_RS01665 (WP_012823234.1, 179 aa)
- RplF, Ribosomal protein L6P/L9E (COG0097): HNEAP_RS01680 (WP_012823237.1, 175 aa)
- RplI, Ribosomal protein L9 (COG0359): HNEAP_RS06920 (WP_012824249.1, 150 aa)
- RplJ, Ribosomal protein L10 (COG0244): HNEAP_RS01560 (WP_012823213.1, 175 aa)
- RplK, Ribosomal protein L11 (COG0080): HNEAP_RS01550 (WP_012823211.1, 143 aa)
- RplL, Ribosomal protein L7/L12 (COG0222): HNEAP_RS01565 (WP_012823214.1, 125 aa)
- RplM, Ribosomal protein L13 (COG0102): HNEAP_RS10180 (WP_012824897.1, 142 aa)
- RplN, Ribosomal protein L14 (COG0093): HNEAP_RS01655 (WP_012823232.1, 122 aa)
- RplO, Ribosomal protein L15 (COG0200): HNEAP_RS01700 (WP_012823241.1, 142 aa)
- RplP, Ribosomal protein L16/L10AE (COG0197): HNEAP_RS01640 (WP_012823229.1, 137 aa)
- RplQ, Ribosomal protein L17 (COG0203): HNEAP_RS01730 (WP_012823247.1, 126 aa)
- RplR, Ribosomal protein L18 (COG0256): HNEAP_RS01685 (WP_012823238.1, 118 aa)
- RplS, Ribosomal protein L19 (COG0335): HNEAP_RS09970 (WP_012824857.1, 115 aa)
- RplT, Ribosomal protein L20 (COG0292): HNEAP_RS06610 (WP_012824186.1, 119 aa)
- RplU, Ribosomal protein L21 (COG0261): HNEAP_RS01310 (WP_012823169.1, 103 aa)
- RplV, Ribosomal protein L22 (COG0091): HNEAP_RS01630 (WP_012823227.1, 110 aa)
- RplW, Ribosomal protein L23 (COG0089): HNEAP_RS01615 (WP_208107219.1, 96 aa)
- RplX, Ribosomal protein L24 (COG0198): HNEAP_RS01660 (WP_012823233.1, 107 aa)
- RplY, Ribosomal protein L25 (general stress protein Ctc) (COG1825): HNEAP_RS05890 (WP_012824041.1, 204 aa)
- RpmA, Ribosomal protein L27 (COG0211): HNEAP_RS01305 (WP_012823168.1, 85 aa)
- RpmB, Ribosomal protein L28 (COG0227): HNEAP_RS10060 (WP_012824875.1, 78 aa)
- RpmC, Ribosomal protein L29 (COG0255): HNEAP_RS01645 (WP_012823230.1, 65 aa)
- RpmD, Ribosomal protein L30/L7E (COG1841): HNEAP_RS01695 (WP_012823240.1, 63 aa)
- RpmE, Ribosomal protein L31 (COG0254): HNEAP_RS10415 (WP_012824944.1, 81 aa)
- RpmF, Ribosomal protein L32 (COG0333): HNEAP_RS08995 (WP_012824664.1, 62 aa)
- RpmG, Ribosomal protein L33 (COG0267): HNEAP_RS10065 (WP_012824876.1, 51 aa)
- RpmH, Ribosomal protein L34 (COG0230): HNEAP_RS12030 (WP_012825254.1, 44 aa)
- RpmI, Ribosomal protein L35 (COG0291): HNEAP_RS06615 (WP_012824187.1, 64 aa)
- RpmJ, Ribosomal protein L36 (COG0257): HNEAP_RS00515 (WP_012823010.1, 41 aa)

Pathway or system: Ribosome 50S subunit.
